Organism: Listeria monocytogenes EGD-e. Proteins placed by automatic annotation (unreviewed entries).

Sub-pathway: malonyl-CoA from acetyl-CoA
Step 1 of 1: biotin carboxylase (EC 6.3.4.14). Genes: lmo1357 (Q8Y7C7)
  N(6)-biotinyl-L-lysyl-[protein] + hydrogencarbonate + ATP = N(6)-carboxybiotinyl-L-lysyl-[protein] + ADP + phosphate + H(+) [RHEA:13501]

Pathway: malonyl-CoA biosynthesis (lipid metabolism) in Listeria monocytogenes EGD-e.
